Inositol phosphate metabolism - Pseudomonas fuscovaginae
KEGG pathway pfuv00562
Organism: Pseudomonas fuscovaginae (Prokaryotes > Bacteria > other Gammaproteobacteria > Pseudomonas)
Derived from the reference map by orthology, which does not show that the pathway is active here.
Only part of this genome's gene assignments is listed here.
Class: Metabolism > Carbohydrate metabolism

[Reactions]
- 1D-myo-Inositol 3-phosphate => myo-Inositol. 1D-myo-Inositol 3-phosphate + H2O <=> myo-Inositol + Orthophosphate (R01187, EC 3.1.3.25). Catalysed by myo-inositol-1(or 4)-monophosphatase: suhB (NLK61_07960).
- Inositol 1-phosphate => myo-Inositol. Inositol 1-phosphate + H2O <=> myo-Inositol + Orthophosphate (R01185, EC 3.1.3.25). Catalysed by myo-inositol-1(or 4)-monophosphatase: suhB.
- 3-Oxopropanoate => Acetyl-CoA. 3-Oxopropanoate + CoA + NAD+ <=> Acetyl-CoA + CO2 + NADH + H+ (R00705, EC 1.2.1.18, 1.2.1.27). Catalysed by malonate-semialdehyde dehydrogenase (acetylating) / methylmalonate-semialdehyde dehydrogenase: NLK61_09985.
- 3-Oxopropanoate => Acetyl-CoA. 3-Oxopropanoate + CoA + NADP+ <=> Acetyl-CoA + CO2 + NADPH + H+ (R00706, EC 1.2.1.18). Catalysed by malonate-semialdehyde dehydrogenase (acetylating) / methylmalonate-semialdehyde dehydrogenase: NLK61_09985.
- Glycerone phosphate => D-Glyceraldehyde 3-phosphate. D-Glyceraldehyde 3-phosphate <=> Glycerone phosphate (R01015, EC 5.3.1.1). Catalysed by triosephosphate isomerase (TIM): tpiA (NLK61_17495).
- myo-Inositol 4-phosphate => myo-Inositol. myo-Inositol 4-phosphate + H2O <=> myo-Inositol + Orthophosphate (R01186, EC 3.1.3.25). Catalysed by myo-inositol-1(or 4)-monophosphatase: suhB.
